# Cellular respiration > glycolysis > methylglyoxal degradation > glutathione-independent glyoxalase (GLY-III)

Organism: Hordeum vulgare
Source: MapMan bin assignment (PLAZA 5.0)

Genes assigned to this bin (1):
- Horvu_MOREX_2H01G756100

Identifier: 2.1.2.3
Parent bin: Cellular respiration > glycolysis > methylglyoxal degradation
